Organism: Dioscorea dumetorum
Source: MapMan bin assignment (PLAZA 5.0)

Auxiliary component NAA25 (2):
DDU059G0102, DDU022G0010

MapMan bin: Protein modification > acetylation > NatB N-terminal acetylase complex
Identifier: 18.2.2
Parent bin: Protein modification > acetylation
Child terms with annotated genes: Protein modification > acetylation > NatB N-terminal acetylase complex > auxiliary component NAA25 (2)
